Aromatic amino acid biosynthesis in Tellurirhabdus rosea U15T

Genome GCF_026278345.1 (Bacteroidota); 17 of 23 orthologous groups present.

- AroGA, 3-deoxy-D-arabino-heptulosonate 7-phosphate (DAHP) synthase (COG2876; EC 2.5.1.54): ORG26_RS08550 (WP_266368443.1, 367 aa)
- AroB, 3-dehydroquinate synthetase (COG0337; EC 4.2.3.4): ORG26_RS06000 (WP_266367623.1, 385 aa), ORG26_RS08500 (WP_266368429.1, 341 aa)
- AroQ, 3-dehydroquinate dehydratase (COG0757; EC 4.2.1.10): ORG26_RS05250 (WP_266367478.1, 140 aa)
- AroE, Shikimate 5-dehydrogenase (COG0169; EC 1.1.1.25): ORG26_RS16020 (WP_266363504.1, 250 aa)
- AroK, Shikimate kinase (COG0703; EC 2.7.1.71): ORG26_RS22495 (WP_266365877.1, 168 aa)
- AroA, 5-enolpyruvylshikimate-3-phosphate synthase (COG0128; EC 2.5.1.19): ORG26_RS02615 (WP_266369305.1, 410 aa)
- AroC, Chorismate synthase (COG0082; EC 4.2.3.5): ORG26_RS14115 (WP_266362816.1, 364 aa)
- PheA, Chorismate mutase (COG1605; EC 5.4.99.5): ORG26_RS01120 (WP_266366566.1, 357 aa), ORG26_RS08550 (WP_266368443.1, 367 aa)
- PheA2, Prephenate dehydratase (COG0077; EC 4.2.1.51): ORG26_RS01120 (WP_266366566.1, 357 aa)
- TyrA, Prephenate dehydrogenase (COG0287; EC 1.3.1.12): ORG26_RS03715 (WP_266369308.1, 285 aa), ORG26_RS04700 (WP_266367373.1, 549 aa)
- TrpE, Anthranilate/para-aminobenzoate synthases component I (COG0147): ORG26_RS11730 (WP_266361930.1, 480 aa), ORG26_RS22060 (WP_266365718.1, 435 aa)
- PabA, Anthranilate/para-aminobenzoate synthase component II (glutamine amidotransferase) (COG0512): ORG26_RS04780 (WP_266367388.1, 202 aa), ORG26_RS11735 (WP_266361932.1, 188 aa)
- TrpD, Anthranilate phosphoribosyltransferase glycosyltransferase domain (COG0547; EC 2.4.2.18): ORG26_RS11740 (WP_266361934.1, 329 aa), ORG26_RS12550 (WP_266362230.1, 429 aa)
- TrpF, Phosphoribosylanthranilate isomerase (COG0135; EC 5.3.1.24): ORG26_RS03415 (WP_266367122.1, 206 aa), ORG26_RS07820 (WP_266368226.1, 215 aa), ORG26_RS11750 (WP_266361938.1, 214 aa)
- TrpC, Indole-3-glycerol phosphate synthase (COG0134; EC 4.1.1.48): ORG26_RS11745 (WP_266361936.1, 282 aa)
- TrpA, Tryptophan synthase alpha chain (COG0159; EC 4.2.1.20): ORG26_RS11760 (WP_266361942.1, 264 aa)
- TrpB, Tryptophan synthase beta chain (COG0133; EC 4.2.1.20): ORG26_RS11755 (WP_266361940.1, 400 aa)
Not found in this genome: AroG1 (COG0722), AroG2 (COG3200), AroD (COG0710), AroK2 (COG1685), AroH (COG4401), TrpB2 (COG1350)
